AGORA2 Citrobacter amalonaticus FDAARGOS 166: Glycerophospholipid metabolism (part 1 of 2)
Organism: Citrobacter amalonaticus FDAARGOS 166
191 reactions and 29 genes.

1. 1,3-propanediol dehydrogenase, reversible (13PPDHr), EC 1.1.1.202
   3-Hydroxypropanal + H+ + NADH <=> Propane-1,3-diol + NAD+  (cytosol)
   Genes: Citrobacter_amalonaticus_FDAARGOS_166__.RAST.CDS.2436

2. 14-methyl-hexa-decanoyl-ACP[acyl-carrier-protein] transferase (AIHPDCOATA), EC 2.3.1.180
   14-methyl-hexa-decanoyl-ACP + CoA <=> acyl carrier protein + fa12coa,Anteiso-C17:0 CoA Anteisoheptadecanoyl-CoA  (cytosol)
   Genes: Citrobacter_amalonaticus_FDAARGOS_166__.RAST.CDS.3640

3. 2-methylbutanoyl-CoA[acyl-carrier-protein] transferase (2MBCOATA), EC 2.3.1.180
   2-methylbutanoyl-CoA(4-) + acyl carrier protein <=> 2-methylbutanoyl-ACP,2-methylbutyryl-ACP + CoA  (cytosol)
   Genes: Citrobacter_amalonaticus_FDAARGOS_166__.RAST.CDS.3640

4. 12-methyl-tetra-decanoyl-ACP[acyl-carrier-protein] transferase (AIPDCOATA), EC 2.3.1.180
   12-methyl-tetra-decanoyl-ACP + CoA <=> acyl carrier protein + fa4coa,Anteiso-C15:0 CoA Anteisopentadecanoyl-CoA  (cytosol)
   Genes: Citrobacter_amalonaticus_FDAARGOS_166__.RAST.CDS.3640

5. 2-methylpropionyl-CoA[acyl-carrier-protein] transferase (IBCOATA), EC 2.3.1.180
   acyl carrier protein + isobutyryl-CoA(4-) <=> 2-methylpropionyl-ACP,isobutyryl-ACP + CoA  (cytosol)
   Genes: Citrobacter_amalonaticus_FDAARGOS_166__.RAST.CDS.3640

6. 14-methyl-pentadecanoyl-ACP[acyl-carrier-protein] transferase (IHDCOATA), EC 2.3.1.180
   14-methyl-pentadecanoyl-ACP + CoA <=> acyl carrier protein + fa6coa,Iso-C16:0 CoA Isohexadecanoyl-CoA  (cytosol)
   Genes: Citrobacter_amalonaticus_FDAARGOS_166__.RAST.CDS.3640

7. 15-methyl-hexa-decanoyl-ACP[acyl-carrier-protein] transferase (IHPDCOATA), EC 2.3.1.180
   15-methyl-hexa-decanoyl-ACP + CoA <=> acyl carrier protein + fa11coa, Iso-C17:0 CoA Isoheptadecanoyl-CoA  (cytosol)
   Genes: Citrobacter_amalonaticus_FDAARGOS_166__.RAST.CDS.3640

8. 13-methyl-tetra-decanoyl-ACP[acyl-carrier-protein] transferase (IPDCOATA), EC 2.3.1.180
   13-methyl-tetra-decanoyl-ACP + CoA <=> acyl carrier protein + fa3coa,Iso-C15:0 CoA Isopentadecanoyl-CoA  (cytosol)
   Genes: Citrobacter_amalonaticus_FDAARGOS_166__.RAST.CDS.3640

9. 12-methyl-tridecanoyl-ACP[acyl-carrier-protein] transferase (ITDCOATA), EC 2.3.1.180
   12-methyl-tridecanoyl-ACP + CoA <=> acyl carrier protein + fa1coa,Iso-C14:0 CoA Isotetradecanoyl-CoA  (cytosol)
   Genes: Citrobacter_amalonaticus_FDAARGOS_166__.RAST.CDS.3640

10. 3-methylbutanoyl-CoA[acyl-carrier-protein] transferase (IVCOATA), EC 2.3.1.180
   acyl carrier protein + Isovaleryl-CoA <=> 3-methylbutanoyl-ACP,isovaleryl-ACP + CoA  (cytosol)
   Genes: Citrobacter_amalonaticus_FDAARGOS_166__.RAST.CDS.3640

11. hexadecanoyl-ACP[acyl-carrier-protein] transferase (PMTCOATA), EC 2.3.1.180
   CoA + Palmitoyl-ACP (n-C16:0ACP) <=> acyl carrier protein + Palmitoyl-CoA (n-C16:0CoA)  (cytosol)
   Genes: Citrobacter_amalonaticus_FDAARGOS_166__.RAST.CDS.3640

12. stearyl-ACP[acyl-carrier-protein] transferase (STCOATA), EC 2.3.1.180
   CoA + Octadecanoyl-ACP (n-C18:0ACP) <=> acyl carrier protein + Stearoyl-CoA (n-C18:0CoA)  (cytosol)
   Genes: Citrobacter_amalonaticus_FDAARGOS_166__.RAST.CDS.3640

13. tetradecanoyl-ACP[acyl-carrier-protein] transferase (TDCOATA), EC 2.3.1.180
   CoA + Myristoyl-ACP (n-C14:0ACP) <=> acyl carrier protein + Tetradecanoyl-CoA (n-C14:0CoA)  (cytosol)
   Genes: Citrobacter_amalonaticus_FDAARGOS_166__.RAST.CDS.3640

14. myristoyl-1-acylglycerol-3-phosphate O-acyltransferase (ACOAAGPAT140), EC 2.3.1.51
   1-tetradecanoyl-sn-glycerol 3-phosphate + Tetradecanoyl-CoA (n-C14:0CoA) => CoA + 1,2-ditetradecanoyl-sn-glycerol 3-phosphate  (cytosol)
   Genes: Citrobacter_amalonaticus_FDAARGOS_166__.RAST.CDS.2510

15. CDP-diacylglycerol synthetase (n-C14:0) (DASYN140), EC 2.7.7.41
   CTP + H+ + 1,2-ditetradecanoyl-sn-glycerol 3-phosphate => CDP-1,2-ditetradecanoylglycerol + Diphosphate  (cytosol)
   Genes: Citrobacter_amalonaticus_FDAARGOS_166__.RAST.CDS.2802

16. CDP-Diacylglycerol pyrophostatase (n-C14:0) (CDAPPA140), EC 3.6.1.26
   CDP-1,2-ditetradecanoylglycerol + H2O => CMP + 2 H+ + 1,2-ditetradecanoyl-sn-glycerol 3-phosphate  (cytosol)
   Genes: Citrobacter_amalonaticus_FDAARGOS_166__.RAST.CDS.1527

17. Phosphatidylglycerol synthase (n-C14:0) (PGSA140), EC 2.7.8.5
   CDP-1,2-ditetradecanoylglycerol + Glycerol 3-phosphate => CMP + H+ + Phosphatidylglycerophosphate (ditetradecanoyl, n-C14:0)  (cytosol)
   Genes: Citrobacter_amalonaticus_FDAARGOS_166__.RAST.CDS.4578

18. phosphatidylglycerol phosphate phosphatase (n-C14:0) (PGPP140), EC 3.1.3.27
   H2O + Phosphatidylglycerophosphate (ditetradecanoyl, n-C14:0) => Phosphatidylglycerol (ditetradecanoyl, n-C14:0) + phosphate  (cytosol)
   Genes: Citrobacter_amalonaticus_FDAARGOS_166__.RAST.CDS.2952 or Citrobacter_amalonaticus_FDAARGOS_166__.RAST.CDS.4256

19. myristoyl-cardiolipin synthase (CLPNS140), EC 2.7.8.-
   2 Phosphatidylglycerol (ditetradecanoyl, n-C14:0) <=> cardiolipin (tetratetradecanoyl, n-C14:0) + Glycerol  (cytosol)
   Genes: Citrobacter_amalonaticus_FDAARGOS_166__.RAST.CDS.4290 or Citrobacter_amalonaticus_FDAARGOS_166__.RAST.CDS.3331

20. palmitoyl-cardiolipin synthase (CLPNS160), EC 2.7.8.-
   2 Phosphatidylglycerol (dihexadecanoyl, n-C16:0) <=> cardiolipin (tetrahexadecanoyl, n-C16:0) + Glycerol  (cytosol)
   Genes: Citrobacter_amalonaticus_FDAARGOS_166__.RAST.CDS.3331 or Citrobacter_amalonaticus_FDAARGOS_166__.RAST.CDS.4290

21. stearoyl-cardiolipin synthase (CLPNS180), EC 2.7.8.-
   2 Phosphatidylglycerol (dioctadecanoyl, n-C18:0) <=> cardiolipin (tetraoctadecanoyl, n-C18:0) + Glycerol  (cytosol)
   Genes: Citrobacter_amalonaticus_FDAARGOS_166__.RAST.CDS.3331 or Citrobacter_amalonaticus_FDAARGOS_166__.RAST.CDS.4290

22. anteisopentadecanoyl-cardiolipin synthase (CLPNSAI15), EC 2.7.8.-
   2 Phosphatidylglycerol (12-methyl-tetradecanoyl, anteiso-C15) <=> cardiolipin (12-methyl-tetradecanoyl, anteiso-C15) + Glycerol  (cytosol)
   Genes: Citrobacter_amalonaticus_FDAARGOS_166__.RAST.CDS.4290 or Citrobacter_amalonaticus_FDAARGOS_166__.RAST.CDS.3331

23. anteisoheptadecanoyl-cardiolipin synthase (CLPNSAI17), EC 2.7.8.-
   2 Phosphatidylglycerol (14-methyl-hexadecanoyl, anteiso-C17) <=> cardiolipin (14-methyl-hexadecanoyl, anteiso-C17) + Glycerol  (cytosol)
   Genes: Citrobacter_amalonaticus_FDAARGOS_166__.RAST.CDS.3331 or Citrobacter_amalonaticus_FDAARGOS_166__.RAST.CDS.4290

24. isotetradecanoyl-cardiolipin synthase (CLPNSI14), EC 2.7.8.-
   2 Phosphatidylglycerol (12-methyltridecanoyl, iso-C14) <=> cardiolipin (12-methyl-tridecanoyl, iso-C14) + Glycerol  (cytosol)
   Genes: Citrobacter_amalonaticus_FDAARGOS_166__.RAST.CDS.3331 or Citrobacter_amalonaticus_FDAARGOS_166__.RAST.CDS.4290

25. isopentadecanoyl-cardiolipin synthase (CLPNSI15), EC 2.7.8.-
   2 Phosphatidylglycerol (13-methyltetradecanoyl, iso-C15) <=> cardiolipin (13-methyl-tetradecanoyl, iso-C15) + Glycerol  (cytosol)
   Genes: Citrobacter_amalonaticus_FDAARGOS_166__.RAST.CDS.3331 or Citrobacter_amalonaticus_FDAARGOS_166__.RAST.CDS.4290

26. isohexadecanoyl-cardiolipin synthase (CLPNSI16), EC 2.7.8.-
   2 Phosphatidylglycerol (14-methylpentadecanoyl, iso-C16) <=> cardiolipin (14-methyl-pentadecanoyl, iso-C16) + Glycerol  (cytosol)
   Genes: Citrobacter_amalonaticus_FDAARGOS_166__.RAST.CDS.3331 or Citrobacter_amalonaticus_FDAARGOS_166__.RAST.CDS.4290

27. isoheptadecanoyl-cardiolipin synthase (CLPNSI17), EC 2.7.8.-
   2 Phosphatidylglycerol (15-methyl-hexadecanoyl, iso-C17) <=> cardiolipin (15-methyl-hexadecanoyl, iso-C17) + Glycerol  (cytosol)
   Genes: Citrobacter_amalonaticus_FDAARGOS_166__.RAST.CDS.3331 or Citrobacter_amalonaticus_FDAARGOS_166__.RAST.CDS.4290

28. Glycerol dehydrogenase (GLYCDx), EC 1.1.1.6
   Glycerol + NAD+ => glycerone + H+ + NADH  (cytosol)
   Genes: Citrobacter_amalonaticus_FDAARGOS_166__.RAST.CDS.2432 or Citrobacter_amalonaticus_FDAARGOS_166__.RAST.CDS.1494

29. dihydroxyacetone kinase (DHAK), EC 2.7.1.29
   ATP + glycerone => ADP + Dihydroxyacetone phosphate + H+  (cytosol)
   Genes: Citrobacter_amalonaticus_FDAARGOS_166__.RAST.CDS.2419 or Citrobacter_amalonaticus_FDAARGOS_166__.RAST.CDS.2430

30. Alkaline Phosphatase (ALKP), EC 3.1.3.1
   Dihydroxyacetone phosphate + H2O => glycerone + phosphate  (cytosol)
   Genes: Citrobacter_amalonaticus_FDAARGOS_166__.RAST.CDS.2907

31. Glycerol-3-Phosphate Dehydrogenase (NAD) (G3PD1), EC 1.1.1.94
   Glycerol 3-phosphate + NAD+ <=> Dihydroxyacetone phosphate + H+ + NADH  (cytosol)
   Genes: Citrobacter_amalonaticus_FDAARGOS_166__.RAST.CDS.1874

32. Glycerol Kinase (GLYK), EC 2.7.1.30
   ATP + Glycerol => ADP + Glycerol 3-phosphate + H+  (cytosol)
   Genes: Citrobacter_amalonaticus_FDAARGOS_166__.RAST.CDS.1515

33. glycerol-3-phosphate acyltransferase (C12:0) (G3PAT120), EC 2.3.1.15
   Dodecanoyl-ACP (n-C12:0ACP) + Glycerol 3-phosphate => 1-acyl-sn-glycerol 3-phosphate(2-) + acyl carrier protein  (cytosol)
   Genes: Citrobacter_amalonaticus_FDAARGOS_166__.RAST.CDS.1386 or (Citrobacter_amalonaticus_FDAARGOS_166__.RAST.CDS.2480 and Citrobacter_amalonaticus_FDAARGOS_166__.RAST.CDS.3638)

34. 1-tetradecanoyl-sn-glycerol 3-phosphate O-acyltransferase (n-C12:0) (AGPAT120), EC 2.3.1.51
   1-acyl-sn-glycerol 3-phosphate(2-) + Dodecanoyl-ACP (n-C12:0ACP) => acyl carrier protein + 1,2-didodecanoyl-sn-glycerol 3-phosphate  (cytosol)
   Genes: Citrobacter_amalonaticus_FDAARGOS_166__.RAST.CDS.2510

35. CDP-diacylglycerol synthetase (n-C12:0) (DASYN120), EC 2.7.7.41
   CTP + H+ + 1,2-didodecanoyl-sn-glycerol 3-phosphate => CDP-1,2-didodecanoylglycerol + Diphosphate  (cytosol)
   Genes: Citrobacter_amalonaticus_FDAARGOS_166__.RAST.CDS.2802

36. CDP-Diacylglycerol pyrophostatase (n-C12:0) (CDAPPA120), EC 3.6.1.26
   CDP-1,2-didodecanoylglycerol + H2O => CMP + 2 H+ + 1,2-didodecanoyl-sn-glycerol 3-phosphate  (cytosol)
   Genes: Citrobacter_amalonaticus_FDAARGOS_166__.RAST.CDS.1527

37. Phosphatidylglycerol synthase (n-C12:0) (PGSA120), EC 2.7.8.5
   CDP-1,2-didodecanoylglycerol + Glycerol 3-phosphate => CMP + H+ + Phosphatidylglycerophosphate (didodecanoyl, n-C12:0)  (cytosol)
   Genes: Citrobacter_amalonaticus_FDAARGOS_166__.RAST.CDS.4578

38. phosphatidylglycerol phosphate phosphatase (n-C14:0) (PGPP120), EC 3.1.3.27
   H2O + Phosphatidylglycerophosphate (didodecanoyl, n-C12:0) => Phosphatidylglycerol (didodecanoyl, n-C12:0) + phosphate  (cytosol)
   Genes: Citrobacter_amalonaticus_FDAARGOS_166__.RAST.CDS.2952 or Citrobacter_amalonaticus_FDAARGOS_166__.RAST.CDS.4256

39. Phosphatidylserine syntase (n-C12:0) (PSSA120), EC 2.7.8.8
   CDP-1,2-didodecanoylglycerol + L-serine => CMP + H+ + phosphatidylserine (didodecanoyl, n-C12:0)  (cytosol)
   Genes: Citrobacter_amalonaticus_FDAARGOS_166__.RAST.CDS.562

40. Phosphatidylserine decarboxylase (n-C12:0) (PSD120), EC 4.1.1.65
   H+ + phosphatidylserine (didodecanoyl, n-C12:0) => CO2 + phosphatidylethanolamine (didodecanoyl, n-C12:0)  (cytosol)
   Genes: Citrobacter_amalonaticus_FDAARGOS_166__.RAST.CDS.1237

41. Lysophospholipase L1 (2-acylglycerophosphotidate, n-C12:0) (LPLIPAL1A120), EC 3.1.1.5
   1-acyl-sn-glycerol 3-phosphate(2-) + H2O => laurate + Glycerol 3-phosphate + H+  (cytosol)
   Genes: Citrobacter_amalonaticus_FDAARGOS_166__.RAST.CDS.1630

42. glycerol-3-phosphate acyltransferase (C14:0) (G3PAT140), EC 2.3.1.15
   Glycerol 3-phosphate + Myristoyl-ACP (n-C14:0ACP) => 1-tetradecanoyl-sn-glycerol 3-phosphate + acyl carrier protein  (cytosol)
   Genes: Citrobacter_amalonaticus_FDAARGOS_166__.RAST.CDS.1386 or (Citrobacter_amalonaticus_FDAARGOS_166__.RAST.CDS.3638 and Citrobacter_amalonaticus_FDAARGOS_166__.RAST.CDS.2480)

43. 1-tetradecanoyl-sn-glycerol 3-phosphate O-acyltransferase (n-C14:0) (AGPAT140), EC 2.3.1.51
   1-tetradecanoyl-sn-glycerol 3-phosphate + Myristoyl-ACP (n-C14:0ACP) => acyl carrier protein + 1,2-ditetradecanoyl-sn-glycerol 3-phosphate  (cytosol)
   Genes: Citrobacter_amalonaticus_FDAARGOS_166__.RAST.CDS.2510

44. Lysophospholipase L1 (2-acylglycerophosphotidate, n-C14:0) (LPLIPAL1A140), EC 3.1.1.5
   1-tetradecanoyl-sn-glycerol 3-phosphate + H2O => Glycerol 3-phosphate + H+ + tetradecanoate (n-C14:0)  (cytosol)
   Genes: Citrobacter_amalonaticus_FDAARGOS_166__.RAST.CDS.1630

45. glycerol-3-phosphate acyltransferase (C14:1) (G3PAT141), EC 2.3.1.15
   Glycerol 3-phosphate + cis-tetradec-7-enoyl-[acyl-carrier protein] (n-C14:1) => 1-tetradec-7-enoyl-sn-glycerol 3-phosphate + acyl carrier protein  (cytosol)
   Genes: Citrobacter_amalonaticus_FDAARGOS_166__.RAST.CDS.1386 or (Citrobacter_amalonaticus_FDAARGOS_166__.RAST.CDS.2480 and Citrobacter_amalonaticus_FDAARGOS_166__.RAST.CDS.3638)

46. 1-tetradec-7-enoyl-sn-glycerol 3-phosphate O-acyltransferase (n-C14:1) (AGPAT141), EC 2.3.1.51
   1-tetradec-7-enoyl-sn-glycerol 3-phosphate + cis-tetradec-7-enoyl-[acyl-carrier protein] (n-C14:1) => acyl carrier protein + 1,2-ditetradec-7-enoyl-sn-glycerol 3-phosphate  (cytosol)
   Genes: Citrobacter_amalonaticus_FDAARGOS_166__.RAST.CDS.2510

47. CDP-diacylglycerol synthetase (n-C14:1) (DASYN141), EC 2.7.7.41
   CTP + H+ + 1,2-ditetradec-7-enoyl-sn-glycerol 3-phosphate => CDP-1,2-ditetradec-7-enoylglycerol + Diphosphate  (cytosol)
   Genes: Citrobacter_amalonaticus_FDAARGOS_166__.RAST.CDS.2802

48. CDP-Diacylglycerol pyrophostatase (n-C14:1) (CDAPPA141), EC 3.6.1.26
   CDP-1,2-ditetradec-7-enoylglycerol + H2O => CMP + 2 H+ + 1,2-ditetradec-7-enoyl-sn-glycerol 3-phosphate  (cytosol)
   Genes: Citrobacter_amalonaticus_FDAARGOS_166__.RAST.CDS.1527

49. Phosphatidylglycerol synthase (n-C14:1) (PGSA141), EC 2.7.8.5
   CDP-1,2-ditetradec-7-enoylglycerol + Glycerol 3-phosphate => CMP + H+ + Phosphatidylglycerophosphate (ditetradec-7-enoyl, n-C14:1)  (cytosol)
   Genes: Citrobacter_amalonaticus_FDAARGOS_166__.RAST.CDS.4578

50. phosphatidylglycerol phosphate phosphatase (n-C14:1) (PGPP141), EC 3.1.3.27
   H2O + Phosphatidylglycerophosphate (ditetradec-7-enoyl, n-C14:1) => Phosphatidylglycerol (ditetradec-7-enoyl, n-C14:1) + phosphate  (cytosol)
   Genes: Citrobacter_amalonaticus_FDAARGOS_166__.RAST.CDS.2952 or Citrobacter_amalonaticus_FDAARGOS_166__.RAST.CDS.4256

51. Phosphatidylserine syntase (n-C14:1) (PSSA141), EC 2.7.8.8
   CDP-1,2-ditetradec-7-enoylglycerol + L-serine => CMP + H+ + phosphatidylserine (ditetradec-7-enoyl, n-C14:1)  (cytosol)
   Genes: Citrobacter_amalonaticus_FDAARGOS_166__.RAST.CDS.562

52. Phosphatidylserine decarboxylase (n-C14:1) (PSD141), EC 4.1.1.65
   H+ + phosphatidylserine (ditetradec-7-enoyl, n-C14:1) => CO2 + phosphatidylethanolamine (ditetradec-7-enoyl, n-C14:1)  (cytosol)
   Genes: Citrobacter_amalonaticus_FDAARGOS_166__.RAST.CDS.1237

53. Lysophospholipase L1 (2-acylglycerophosphotidate, n-C14:1) (LPLIPAL1A141), EC 3.1.1.5
   1-tetradec-7-enoyl-sn-glycerol 3-phosphate + H2O => Glycerol 3-phosphate + H+ + tetradecenoate (n-C14:1)  (cytosol)
   Genes: Citrobacter_amalonaticus_FDAARGOS_166__.RAST.CDS.1630

54. glycerol-3-phosphate acyltransferase (C16:0) (G3PAT160), EC 2.3.1.15
   Glycerol 3-phosphate + Palmitoyl-ACP (n-C16:0ACP) => 1-hexadecanoyl-sn-glycerol 3-phosphate + acyl carrier protein  (cytosol)
   Genes: Citrobacter_amalonaticus_FDAARGOS_166__.RAST.CDS.1386 or (Citrobacter_amalonaticus_FDAARGOS_166__.RAST.CDS.2480 and Citrobacter_amalonaticus_FDAARGOS_166__.RAST.CDS.3638)

55. palmitoyl-1-acylglycerol-3-phosphate O-acyltransferase (ACOAAGPAT160), EC 2.3.1.51
   1-hexadecanoyl-sn-glycerol 3-phosphate + Palmitoyl-CoA (n-C16:0CoA) => CoA + 1,2-dihexadecanoyl-sn-glycerol 3-phosphate  (cytosol)
   Genes: Citrobacter_amalonaticus_FDAARGOS_166__.RAST.CDS.2510

56. CDP-diacylglycerol synthetase (n-C16:0) (DASYN160), EC 2.7.7.41
   CTP + H+ + 1,2-dihexadecanoyl-sn-glycerol 3-phosphate => CDP-1,2-dihexadecanoylglycerol + Diphosphate  (cytosol)
   Genes: Citrobacter_amalonaticus_FDAARGOS_166__.RAST.CDS.2802

57. CDP-Diacylglycerol pyrophostatase (n-C16:0) (CDAPPA160), EC 3.6.1.26
   CDP-1,2-dihexadecanoylglycerol + H2O => CMP + 2 H+ + 1,2-dihexadecanoyl-sn-glycerol 3-phosphate  (cytosol)
   Genes: Citrobacter_amalonaticus_FDAARGOS_166__.RAST.CDS.1527

58. Phosphatidylglycerol synthase (n-C16:0) (PGSA160), EC 2.7.8.5
   CDP-1,2-dihexadecanoylglycerol + Glycerol 3-phosphate => CMP + H+ + Phosphatidylglycerophosphate (dihexadecanoyl, n-C16:0)  (cytosol)
   Genes: Citrobacter_amalonaticus_FDAARGOS_166__.RAST.CDS.4578

59. phosphatidylglycerol phosphate phosphatase (n-C16:0) (PGPP160), EC 3.1.3.27
   H2O + Phosphatidylglycerophosphate (dihexadecanoyl, n-C16:0) => Phosphatidylglycerol (dihexadecanoyl, n-C16:0) + phosphate  (cytosol)
   Genes: Citrobacter_amalonaticus_FDAARGOS_166__.RAST.CDS.2952 or Citrobacter_amalonaticus_FDAARGOS_166__.RAST.CDS.4256

60. Phosphatidylserine syntase (n-C16:0) (PSSA160), EC 2.7.8.8
   CDP-1,2-dihexadecanoylglycerol + L-serine => CMP + H+ + phosphatidylserine (dihexadecanoyl, n-C16:0)  (cytosol)
   Genes: Citrobacter_amalonaticus_FDAARGOS_166__.RAST.CDS.562

61. Phosphatidylserine decarboxylase (n-C16:0) (PSD160), EC 4.1.1.65
   H+ + phosphatidylserine (dihexadecanoyl, n-C16:0) => CO2 + phosphatidylethanolamine (dihexadecanoyl, n-C16:0)  (cytosol)
   Genes: Citrobacter_amalonaticus_FDAARGOS_166__.RAST.CDS.1237

62. 1-hexadecanoyl-sn-glycerol 3-phosphate O-acyltransferase (n-C16:0) (AGPAT160), EC 2.3.1.51
   1-hexadecanoyl-sn-glycerol 3-phosphate + Palmitoyl-ACP (n-C16:0ACP) => acyl carrier protein + 1,2-dihexadecanoyl-sn-glycerol 3-phosphate  (cytosol)
   Genes: Citrobacter_amalonaticus_FDAARGOS_166__.RAST.CDS.2510

63. Lysophospholipase L1 (2-acylglycerophosphotidate, n-C16:0) (LPLIPAL1A160), EC 3.1.1.5
   1-hexadecanoyl-sn-glycerol 3-phosphate + H2O => Glycerol 3-phosphate + H+ + Hexadecanoate (n-C16:0)  (cytosol)
   Genes: Citrobacter_amalonaticus_FDAARGOS_166__.RAST.CDS.1630

64. glycerol-3-phosphate acyltransferase (C16:1) (G3PAT161), EC 2.3.1.15
   Glycerol 3-phosphate + cis-hexadec-9-enoyl-[acyl-carrier protein] (n-C16:1) => 1-hexadec-9-enoyl-sn-glycerol 3-phosphate + acyl carrier protein  (cytosol)
   Genes: Citrobacter_amalonaticus_FDAARGOS_166__.RAST.CDS.1386 or (Citrobacter_amalonaticus_FDAARGOS_166__.RAST.CDS.2480 and Citrobacter_amalonaticus_FDAARGOS_166__.RAST.CDS.3638)

65. 1-hexadec-7-enoyl-sn-glycerol 3-phosphate O-acyltransferase (n-C16:1) (AGPAT161), EC 2.3.1.51
   1-hexadec-9-enoyl-sn-glycerol 3-phosphate + cis-hexadec-9-enoyl-[acyl-carrier protein] (n-C16:1) => acyl carrier protein + 1,2-dihexadec-9-enoyl-sn-glycerol 3-phosphate  (cytosol)
   Genes: Citrobacter_amalonaticus_FDAARGOS_166__.RAST.CDS.2510

66. CDP-diacylglycerol synthetase (n-C16:1) (DASYN161), EC 2.7.7.41
   CTP + H+ + 1,2-dihexadec-9-enoyl-sn-glycerol 3-phosphate => CDP-1,2-dihexadec-9-enoylglycerol + Diphosphate  (cytosol)
   Genes: Citrobacter_amalonaticus_FDAARGOS_166__.RAST.CDS.2802

67. CDP-Diacylglycerol pyrophostatase (n-C16:1) (CDAPPA161), EC 3.6.1.26
   CDP-1,2-dihexadec-9-enoylglycerol + H2O => CMP + 2 H+ + 1,2-dihexadec-9-enoyl-sn-glycerol 3-phosphate  (cytosol)
   Genes: Citrobacter_amalonaticus_FDAARGOS_166__.RAST.CDS.1527

68. Phosphatidylglycerol synthase (n-C16:1) (PGSA161), EC 2.7.8.5
   CDP-1,2-dihexadec-9-enoylglycerol + Glycerol 3-phosphate => CMP + H+ + Phosphatidylglycerophosphate (dihexadec-9-enoyl, n-C16:1)  (cytosol)
   Genes: Citrobacter_amalonaticus_FDAARGOS_166__.RAST.CDS.4578

69. phosphatidylglycerol phosphate phosphatase (n-C16:1) (PGPP161), EC 3.1.3.27
   H2O + Phosphatidylglycerophosphate (dihexadec-9-enoyl, n-C16:1) => Phosphatidylglycerol (dihexadec-9-enoyl, n-C16:1) + phosphate  (cytosol)
   Genes: Citrobacter_amalonaticus_FDAARGOS_166__.RAST.CDS.2952 or Citrobacter_amalonaticus_FDAARGOS_166__.RAST.CDS.4256

70. Phosphatidylserine syntase (n-C16:1) (PSSA161), EC 2.7.8.8
   CDP-1,2-dihexadec-9-enoylglycerol + L-serine => CMP + H+ + phosphatidylserine (dihexadec-9-enoyl, n-C16:1)  (cytosol)
   Genes: Citrobacter_amalonaticus_FDAARGOS_166__.RAST.CDS.562

71. Phosphatidylserine decarboxylase (n-C16:1) (PSD161), EC 4.1.1.65
   H+ + phosphatidylserine (dihexadec-9-enoyl, n-C16:1) => CO2 + phosphatidylethanolamine (dihexadec-9enoyl, n-C16:1)  (cytosol)
   Genes: Citrobacter_amalonaticus_FDAARGOS_166__.RAST.CDS.1237

72. Lysophospholipase L1 (2-acylglycerophosphotidate, n-C16:1) (LPLIPAL1A161), EC 3.1.1.5
   1-hexadec-9-enoyl-sn-glycerol 3-phosphate + H2O => Glycerol 3-phosphate + H+ + Hexadecenoate (n-C16:1)  (cytosol)
   Genes: Citrobacter_amalonaticus_FDAARGOS_166__.RAST.CDS.1630

73. glycerol-3-phosphate acyltransferase (C18:0) (G3PAT180), EC 2.3.1.15
   Glycerol 3-phosphate + Octadecanoyl-ACP (n-C18:0ACP) => 1-octadecanoyl-sn-glycerol 3-phosphate + acyl carrier protein  (cytosol)
   Genes: Citrobacter_amalonaticus_FDAARGOS_166__.RAST.CDS.1386 or (Citrobacter_amalonaticus_FDAARGOS_166__.RAST.CDS.3638 and Citrobacter_amalonaticus_FDAARGOS_166__.RAST.CDS.2480)

74. stearoyl-1-acylglycerol-3-phosphate O-acyltransferase (ACOAAGPAT180), EC 2.3.1.51
   1-octadecanoyl-sn-glycerol 3-phosphate + Stearoyl-CoA (n-C18:0CoA) => CoA + 1,2-dioctadecanoyl-sn-glycerol 3-phosphate  (cytosol)
   Genes: Citrobacter_amalonaticus_FDAARGOS_166__.RAST.CDS.2510

75. CDP-diacylglycerol synthetase (n-C18:0) (DASYN180), EC 2.7.7.41
   CTP + H+ + 1,2-dioctadecanoyl-sn-glycerol 3-phosphate => CDP-1,2-dioctadecanoylglycerol + Diphosphate  (cytosol)
   Genes: Citrobacter_amalonaticus_FDAARGOS_166__.RAST.CDS.2802

76. CDP-Diacylglycerol pyrophostatase (n-C18:0) (CDAPPA180), EC 3.6.1.26
   CDP-1,2-dioctadecanoylglycerol + H2O => CMP + 2 H+ + 1,2-dioctadecanoyl-sn-glycerol 3-phosphate  (cytosol)
   Genes: Citrobacter_amalonaticus_FDAARGOS_166__.RAST.CDS.1527

77. Phosphatidylglycerol synthase (n-C18:0) (PGSA180), EC 2.7.8.5
   CDP-1,2-dioctadecanoylglycerol + Glycerol 3-phosphate => CMP + H+ + Phosphatidylglycerophosphate (dioctadecanoyl, n-C18:0)  (cytosol)
   Genes: Citrobacter_amalonaticus_FDAARGOS_166__.RAST.CDS.4578

78. phosphatidylglycerol phosphate phosphatase (n-C18:0) (PGPP180), EC 3.1.3.27
   H2O + Phosphatidylglycerophosphate (dioctadecanoyl, n-C18:0) => Phosphatidylglycerol (dioctadecanoyl, n-C18:0) + phosphate  (cytosol)
   Genes: Citrobacter_amalonaticus_FDAARGOS_166__.RAST.CDS.2952 or Citrobacter_amalonaticus_FDAARGOS_166__.RAST.CDS.4256

79. Phosphatidylserine syntase (n-C18:0) (PSSA180), EC 2.7.8.8
   CDP-1,2-dioctadecanoylglycerol + L-serine => CMP + H+ + phosphatidylserine (dioctadecanoyl, n-C18:0)  (cytosol)
   Genes: Citrobacter_amalonaticus_FDAARGOS_166__.RAST.CDS.562

80. Phosphatidylserine decarboxylase (n-C18:0) (PSD180), EC 4.1.1.65
   H+ + phosphatidylserine (dioctadecanoyl, n-C18:0) => CO2 + phosphatidylethanolamine (dioctadecanoyl, n-C18:0)  (cytosol)
   Genes: Citrobacter_amalonaticus_FDAARGOS_166__.RAST.CDS.1237

81. 1-octadecanoyl-sn-glycerol 3-phosphate O-acyltransferase (n-C18:0) (AGPAT180), EC 2.3.1.51
   1-octadecanoyl-sn-glycerol 3-phosphate + Octadecanoyl-ACP (n-C18:0ACP) => acyl carrier protein + 1,2-dioctadecanoyl-sn-glycerol 3-phosphate  (cytosol)
   Genes: Citrobacter_amalonaticus_FDAARGOS_166__.RAST.CDS.2510

82. Lysophospholipase L1 (2-acylglycerophosphotidate, n-C18:0) (LPLIPAL1A180), EC 3.1.1.5
   1-octadecanoyl-sn-glycerol 3-phosphate + H2O => Glycerol 3-phosphate + H+ + octadecanoate (n-C18:0)  (cytosol)
   Genes: Citrobacter_amalonaticus_FDAARGOS_166__.RAST.CDS.1630

83. glycerol-3-phosphate acyltransferase (C18:1) (G3PAT181), EC 2.3.1.15
   Glycerol 3-phosphate + cis-octadec-11-enoyl-[acyl-carrier protein] (n-C18:1) => 1-octadec-11-enoyl-sn-glycerol 3-phosphate + acyl carrier protein  (cytosol)
   Genes: Citrobacter_amalonaticus_FDAARGOS_166__.RAST.CDS.1386 or (Citrobacter_amalonaticus_FDAARGOS_166__.RAST.CDS.3638 and Citrobacter_amalonaticus_FDAARGOS_166__.RAST.CDS.2480)

84. 1-octadec-7-enoyl-sn-glycerol 3-phosphate O-acyltransferase (n-C18:1) (AGPAT181), EC 2.3.1.51
   1-octadec-11-enoyl-sn-glycerol 3-phosphate + cis-octadec-11-enoyl-[acyl-carrier protein] (n-C18:1) => acyl carrier protein + 1,2-dioctadec-11-enoyl-sn-glycerol 3-phosphate  (cytosol)
   Genes: Citrobacter_amalonaticus_FDAARGOS_166__.RAST.CDS.2510

85. CDP-diacylglycerol synthetase (n-C18:1) (DASYN181), EC 2.7.7.41
   CTP + H+ + 1,2-dioctadec-11-enoyl-sn-glycerol 3-phosphate => CDP-1,2-dioctadec-11-enoylglycerol + Diphosphate  (cytosol)
   Genes: Citrobacter_amalonaticus_FDAARGOS_166__.RAST.CDS.2802

86. CDP-Diacylglycerol pyrophostatase (n-C18:1) (CDAPPA181), EC 3.6.1.26
   CDP-1,2-dioctadec-11-enoylglycerol + H2O => CMP + 2 H+ + 1,2-dioctadec-11-enoyl-sn-glycerol 3-phosphate  (cytosol)
   Genes: Citrobacter_amalonaticus_FDAARGOS_166__.RAST.CDS.1527

87. Phosphatidylglycerol synthase (n-C18:1) (PGSA181), EC 2.7.8.5
   CDP-1,2-dioctadec-11-enoylglycerol + Glycerol 3-phosphate => CMP + H+ + Phosphatidylglycerophosphate (dioctadec-11-enoyl, n-C18:1)  (cytosol)
   Genes: Citrobacter_amalonaticus_FDAARGOS_166__.RAST.CDS.4578

88. phosphatidylglycerol phosphate phosphatase (n-C18:1) (PGPP181), EC 3.1.3.27
   H2O + Phosphatidylglycerophosphate (dioctadec-11-enoyl, n-C18:1) => Phosphatidylglycerol (dioctadec-11-enoyl, n-C18:1) + phosphate  (cytosol)
   Genes: Citrobacter_amalonaticus_FDAARGOS_166__.RAST.CDS.2952 or Citrobacter_amalonaticus_FDAARGOS_166__.RAST.CDS.4256

89. Phosphatidylserine syntase (n-C18:1) (PSSA181), EC 2.7.8.8
   CDP-1,2-dioctadec-11-enoylglycerol + L-serine => CMP + H+ + phosphatidylserine (dioctadec-11-enoyl, n-C18:1)  (cytosol)
   Genes: Citrobacter_amalonaticus_FDAARGOS_166__.RAST.CDS.562

90. Phosphatidylserine decarboxylase (n-C18:1) (PSD181), EC 4.1.1.65
   H+ + phosphatidylserine (dioctadec-11-enoyl, n-C18:1) => CO2 + phosphatidylethanolamine (dioctadec-11-enoyl, n-C18:1)  (cytosol)
   Genes: Citrobacter_amalonaticus_FDAARGOS_166__.RAST.CDS.1237

91. Lysophospholipase L1 (2-acylglycerophosphotidate, n-C18:1) (LPLIPAL1A181), EC 3.1.1.5
   1-octadec-11-enoyl-sn-glycerol 3-phosphate + H2O => Glycerol 3-phosphate + H+ + octadecenoate (n-C18:1)  (cytosol)
   Genes: Citrobacter_amalonaticus_FDAARGOS_166__.RAST.CDS.1630

92. anteisopentadecanoyl-glycerol-3-phosphate O-acyltransferase (G3PATAI15), EC 2.3.1.15
   fa4coa,Anteiso-C15:0 CoA Anteisopentadecanoyl-CoA + Glycerol 3-phosphate + H+ => 1-anteisopentadecanoyl-sn-glycerol 3-phosphate (12-methyl-tetradecanoyl, anteiso-C15) + CoA  (cytosol)
   Genes: Citrobacter_amalonaticus_FDAARGOS_166__.RAST.CDS.1386 or (Citrobacter_amalonaticus_FDAARGOS_166__.RAST.CDS.3638 and Citrobacter_amalonaticus_FDAARGOS_166__.RAST.CDS.2480)

93. anteisopentadecanoyl-1-acylglycerol-3-phosphate O-acyltransferase (ACOAAGPATAI15), EC 2.3.1.51
   1-anteisopentadecanoyl-sn-glycerol 3-phosphate (12-methyl-tetradecanoyl, anteiso-C15) + fa4coa,Anteiso-C15:0 CoA Anteisopentadecanoyl-CoA => CoA + H+ + 1,2-dianteisopentadecanoyl-sn-glycerol 3-phosphate (12-methyl-tetradecanoyl, anteiso-C15)  (cytosol)
   Genes: Citrobacter_amalonaticus_FDAARGOS_166__.RAST.CDS.2510

94. anteisopentadecanoyl-phosphatidate cytidylyltransferase (DASYNAI15), EC 2.7.7.41
   CTP + H+ + 1,2-dianteisopentadecanoyl-sn-glycerol 3-phosphate (12-methyl-tetradecanoyl, anteiso-C15) => CDP-1,2-dianteisopentadecanoylglycerol (12-methyl-tetradecanoyl, anteiso-C15) + Diphosphate  (cytosol)
   Genes: Citrobacter_amalonaticus_FDAARGOS_166__.RAST.CDS.2802

95. anteisopentadecanoyl-CDPdiacylglycerolsn-glycerol-3-phosphate 3-phosphatidyltransferase (PGSAAI15), EC 2.7.8.5
   CDP-1,2-dianteisopentadecanoylglycerol (12-methyl-tetradecanoyl, anteiso-C15) + Glycerol 3-phosphate => CMP + H+ + Phosphatidylglycerophosphate (12-methyl-tetradecanoyl, anteiso-C15)  (cytosol)
   Genes: Citrobacter_amalonaticus_FDAARGOS_166__.RAST.CDS.4578

96. anteisopentadecanoyl-Phosphatidylglycerophosphate phosphohydrolase (PGPPAI15), EC 3.1.3.27
   H2O + Phosphatidylglycerophosphate (12-methyl-tetradecanoyl, anteiso-C15) => Phosphatidylglycerol (12-methyl-tetradecanoyl, anteiso-C15) + phosphate  (cytosol)
   Genes: Citrobacter_amalonaticus_FDAARGOS_166__.RAST.CDS.2952 or Citrobacter_amalonaticus_FDAARGOS_166__.RAST.CDS.4256

97. anteisopentadecanoyl-CDPdiacylglycerol-serine O-phosphatidyltransferase (PSSAAI15), EC 2.7.8.8
   CDP-1,2-dianteisopentadecanoylglycerol (12-methyl-tetradecanoyl, anteiso-C15) + L-serine => CMP + H+ + Phosphatidylserine (12-methyl-tetradecanoyl, anteiso-C15)  (cytosol)
   Genes: Citrobacter_amalonaticus_FDAARGOS_166__.RAST.CDS.562

98. anteisopentadecanoyl-phosphatidylserine decarboxylase (PSDAI15), EC 4.1.1.65
   H+ + Phosphatidylserine (12-methyl-tetradecanoyl, anteiso-C15) => CO2 + Phosphatidylethanolamine (12-methyl-tetradecanoyl, anteiso-C15)  (cytosol)
   Genes: Citrobacter_amalonaticus_FDAARGOS_166__.RAST.CDS.1237

99. anteisoheptadecanoyl-glycerol-3-phosphate O-acyltransferase (G3PATAI17), EC 2.3.1.15
   fa12coa,Anteiso-C17:0 CoA Anteisoheptadecanoyl-CoA + Glycerol 3-phosphate => 1-anteisoheptadecanoyl-sn-glycerol 3-phosphate (14-methyl-hexadecanoyl, anteiso-C17) + CoA  (cytosol)
   Genes: Citrobacter_amalonaticus_FDAARGOS_166__.RAST.CDS.1386 or (Citrobacter_amalonaticus_FDAARGOS_166__.RAST.CDS.2480 and Citrobacter_amalonaticus_FDAARGOS_166__.RAST.CDS.3638)